Organism: Mycetomoellerius zeteki. Proteins placed by automatic annotation (unreviewed entries).

Sub-pathway: (S)-dihydroorotate from bicarbonate
Step 2 of 3: aspartate carbamoyltransferase (EC 2.1.3.2); carbamoyl-phosphate synthase (glutamine-hydrolyzing) (EC 6.3.5.5); dihydroorotase (EC 3.5.2.3); carbamoyl-phosphate synthase (ammonia) (EC 6.3.4.16); glutaminase (EC 3.5.1.2). Genes: ALC60_05970 (A0A151X4H0)
  carbamoyl phosphate + L-aspartate = N-carbamoyl-L-aspartate + phosphate + H(+) [RHEA:20013]
  hydrogencarbonate + L-glutamine + 2 ATP + H2O = carbamoyl phosphate + L-glutamate + 2 ADP + phosphate + 2 H(+) [RHEA:18633]
  (S)-dihydroorotate + H2O = N-carbamoyl-L-aspartate + H(+) [RHEA:24296]
  hydrogencarbonate + NH4(+) + 2 ATP = carbamoyl phosphate + 2 ADP + phosphate + 2 H(+) [RHEA:18029]
  L-glutamine + H2O = L-glutamate + NH4(+) [RHEA:15889]

Not placed at a step:
Member: dihydropyrimidine dehydrogenase (NADP(+)) (EC 1.3.1.2). Genes: ALC60_14083 (A0A151WGG2)
  5,6-dihydrouracil + NADP(+) = uracil + NADPH + H(+) [RHEA:18093]
Other members. Genes: ALC60_02808 (A0A151XDF2)

Pathway: UMP biosynthesis via de novo pathway (pyrimidine metabolism) in Mycetomoellerius zeteki.
